One subsystem of Aliivibrio_finisterrensis_MAG_02_testmultiplegenomes (TheMEMOLab/SalmonMicrobialGenomeAtlas_SMGA), a genome-scale metabolic model of Aliivibrio finisterrensis: 8 reactions and 12 genes.
The model file names no subsystems; reactions are grouped by the subsystem or pathway that their identifiers have in BiGG, VMH, KEGG or MetaCyc, so a group may be only a fragment of its pathway.

reaction | equation | compartment | EC | gene rule | PMID
hydrogen peroxide hydrogen peroxide oxidoreductase | 2 H2O + O2 → 2 Hydrogen peroxide | cytosol | 1.11.1.21, 1.11.1.6 | Aliivibrio_finisterrensis_MAG_02__testmultiplegenomes.RAST.CDS.4301 | -
4 hydroxy 2 oxoglutarate glyoxylate lyase pyruvate forming | 4 Hydroxy 2 oxoglutarate ⇌ Pyruvate + Glyoxylate | cytosol | 4.1.3.16, 4.1.3.42 | (Aliivibrio_finisterrensis_MAG_02__testmultiplegenomes.RAST.CDS.4468 or Aliivibrio_finisterrensis_MAG_02__testmultiplegenomes.RAST.CDS.1359 or Aliivibrio_finisterrensis_MAG_02__testmultiplegenomes.RAST.CDS.2579) and (Aliivibrio_finisterrensis_MAG_02__testmultiplegenomes.RAST.CDS.1359 or Aliivibrio_finisterrensis_MAG_02__testmultiplegenomes.RAST.CDS.4468 or Aliivibrio_finisterrensis_MAG_02__testmultiplegenomes.RAST.CDS.2579) | -
isocitrate glyoxylate lyase succinate forming | Isocitrate → Glyoxylate + Succinate | cytosol | 4.1.3.1 | Aliivibrio_finisterrensis_MAG_02__testmultiplegenomes.RAST.CDS.3298 or Aliivibrio_finisterrensis_MAG_02__testmultiplegenomes.RAST.CDS.4293 | -
10 Formyltetrahydrofolate amidohydrolase | H2O + 10-Formyltetrahydrofolate → H+ + Formate + 5,6,7,8-Tetrahydrofolate | cytosol | 3.5.1.10 | Aliivibrio_finisterrensis_MAG_02__testmultiplegenomes.RAST.CDS.2908 | -
Formate NAD plus oxidoreductase | NAD+ + Formate → CO2 + NADH | cytosol | 1.17.1.9, 1.2.1.2 | Aliivibrio_finisterrensis_MAG_02__testmultiplegenomes.RAST.CDS.4698 or Aliivibrio_finisterrensis_MAG_02__testmultiplegenomes.RAST.CDS.3170 | -
2 Phosphoglycolate phosphohydrolase | H2O + 2-Phosphoglycolate → Phosphate + Glycolate | cytosol | 3.1.3.18 | Aliivibrio_finisterrensis_MAG_02__testmultiplegenomes.RAST.CDS.5278 | -
Glycerate NAD plus oxidoreductase | NAD+ + glyc_R ⇌ H+ + NADH + 2-Hydroxy-3-oxopropanoate | cytosol | 1.1.1.60 | Aliivibrio_finisterrensis_MAG_02__testmultiplegenomes.RAST.CDS.1263 or Aliivibrio_finisterrensis_MAG_02__testmultiplegenomes.RAST.CDS.3918 | -
Glycerate NADP plus oxidoreductase | NADP+ + glyc_R ⇌ H+ + NADPH + 2-Hydroxy-3-oxopropanoate | cytosol | 1.1.1.60 | Aliivibrio_finisterrensis_MAG_02__testmultiplegenomes.RAST.CDS.3918 or Aliivibrio_finisterrensis_MAG_02__testmultiplegenomes.RAST.CDS.1263 | -

Genes: Aliivibrio_finisterrensis_MAG_02__testmultiplegenomes.RAST.CDS.4301, Aliivibrio_finisterrensis_MAG_02__testmultiplegenomes.RAST.CDS.4468, Aliivibrio_finisterrensis_MAG_02__testmultiplegenomes.RAST.CDS.1359, Aliivibrio_finisterrensis_MAG_02__testmultiplegenomes.RAST.CDS.2579, Aliivibrio_finisterrensis_MAG_02__testmultiplegenomes.RAST.CDS.3298, Aliivibrio_finisterrensis_MAG_02__testmultiplegenomes.RAST.CDS.4293, Aliivibrio_finisterrensis_MAG_02__testmultiplegenomes.RAST.CDS.4698, Aliivibrio_finisterrensis_MAG_02__testmultiplegenomes.RAST.CDS.3170, Aliivibrio_finisterrensis_MAG_02__testmultiplegenomes.RAST.CDS.2908, Aliivibrio_finisterrensis_MAG_02__testmultiplegenomes.RAST.CDS.5278, Aliivibrio_finisterrensis_MAG_02__testmultiplegenomes.RAST.CDS.1263, Aliivibrio_finisterrensis_MAG_02__testmultiplegenomes.RAST.CDS.3918

Subsystem: Glyoxylate and dicarboxylate metabolism